One subsystem of Path2Models BMID000000140327, a genome-scale metabolic model of Acyrthosiphon pisum: 1 reaction and 4 genes.
The model assigns no subsystems; reactions are grouped by the KEGG pathway of their KEGG reaction, so a group may be only a fragment of its pathway. Arrows are two-way because the pipeline did not curate directions.

reaction | equation | compartment | EC | gene rule | PMID
Phosphatidylcholine 2-acylhydrolase | linoleate + 1-acylglycerophosphocholine <-> a 1,2-diacyl-sn-glycero-3-phosphocholine + H2O | intracellular | 3.1.1.4 | iPLA2-VIA or 100165127 or GIIIspla2 or LOC100569970 | -

Subsystem: Linoleic acid metabolism